A KEGG organism pathway
Organism: Lytechinus pictus (painted urchin) (Eukaryotes > Animals > other Deuterostomes > Echinoderms)
The steps and any description are KEGG's general ones. This genome's genes are matched to them by orthology.

Reaction sequence 1
Step 1: beta-D-Glucose 6-phosphate => D-Glucono-1,5-lactone 6-phosphate. beta-D-Glucose 6-phosphate + NADP+ <=> D-Glucono-1,5-lactone 6-phosphate + NADPH + H+ (R02736, EC 1.1.1.363, 1.1.1.49). Catalysed by glucose-6-phosphate 1-dehydrogenase: 129257925; hexose-6-phosphate dehydrogenase: 129263160, 129263162. Alternatively: beta-D-Glucose 6-phosphate + NAD+ <=> D-Glucono-1,5-lactone 6-phosphate + NADH + H+ (R10907, EC 1.1.1.363). Catalysed by glucose-6-phosphate 1-dehydrogenase: 129257925.
Step 2: D-Glucono-1,5-lactone 6-phosphate => 6-Phospho-D-gluconate. D-Glucono-1,5-lactone 6-phosphate + H2O <=> 6-Phospho-D-gluconate (R02035, EC 3.1.1.31). Catalysed by 6-phosphogluconolactonase: 129272039; hexose-6-phosphate dehydrogenase: 129263160, 129263162.
Step 3: 6-Phospho-D-gluconate => D-Ribulose 5-phosphate. 6-Phospho-D-gluconate + NADP+ <=> D-Ribulose 5-phosphate + CO2 + NADPH + H+ (R01528, EC 1.1.1.44). Catalysed by 6-phosphogluconate dehydrogenase: 129275840. Alternatively: 6-Phospho-D-gluconate + NAD+ <=> D-Ribulose 5-phosphate + CO2 + NADH + H+ (R10221, EC 1.1.1.343). Catalysed by 6-phosphogluconate dehydrogenase: 129275840.
Step 4: D-Ribulose 5-phosphate <=> D-Xylulose 5-phosphate (R01529, EC 5.1.3.1). Catalysed by ribulose-phosphate 3-epimerase: 129257793.
Step 5: From the product of step 3: D-Ribulose 5-phosphate <=> D-Ribose 5-phosphate. D-Ribose 5-phosphate <=> D-Ribulose 5-phosphate (R01056, EC 5.3.1.6). Catalysed by ribose 5-phosphate isomerase A: 129273685.
Step 6: D-Ribose 5-phosphate + D-Xylulose 5-phosphate <=> Sedoheptulose 7-phosphate + D-Glyceraldehyde 3-phosphate. Sedoheptulose 7-phosphate + D-Glyceraldehyde 3-phosphate <=> D-Ribose 5-phosphate + D-Xylulose 5-phosphate (R01641, EC 2.2.1.1). Catalysed by transketolase: 129257591.
Step 7: Sedoheptulose 7-phosphate + D-Glyceraldehyde 3-phosphate <=> D-Erythrose 4-phosphate + D-Fructose 6-phosphate (R08575, EC 2.2.1.2). Catalysed by transaldolase: 129282790.
Step 8: D-Erythrose 4-phosphate + D-Xylulose 5-phosphate <=> D-Fructose 6-phosphate + D-Glyceraldehyde 3-phosphate. D-Fructose 6-phosphate + D-Glyceraldehyde 3-phosphate <=> D-Erythrose 4-phosphate + D-Xylulose 5-phosphate (R01067, EC 2.2.1.1). Catalysed by transketolase: 129257591.
Step 9: D-Fructose 6-phosphate <=> alpha-D-Glucose 6-phosphate. alpha-D-Glucose 6-phosphate <=> D-Fructose 6-phosphate (R13199, EC 5.3.1.9). Catalysed by glucose-6-phosphate isomerase: 129254038.
Step 10: alpha-D-Glucose 6-phosphate <=> beta-D-Glucose 6-phosphate (R02739, EC 5.3.1.9). Catalysed by glucose-6-phosphate isomerase: 129254038.

Further reactions
- D-Fructose 6-phosphate => D-Fructose 1,6-bisphosphate. ATP + D-Fructose 6-phosphate <=> ADP + D-Fructose 1,6-bisphosphate (R00756, EC 2.7.1.11). Catalysed by 6-phosphofructokinase 1: 129256797.
- D-Fructose 1,6-bisphosphate <=> D-Glyceraldehyde 3-phosphate. D-Fructose 1,6-bisphosphate <=> Glycerone phosphate + D-Glyceraldehyde 3-phosphate (R01068, EC 4.1.2.13). Catalysed by fructose-bisphosphate aldolase, class I: 129254653, 129254654.
- D-Ribose 5-phosphate <=> 5-Phospho-alpha-D-ribose 1-diphosphate. ATP + D-Ribose 5-phosphate <=> AMP + 5-Phospho-alpha-D-ribose 1-diphosphate (R01049, EC 2.7.6.1). Catalysed by ribose-phosphate pyrophosphokinase: 129262048, 129262059.
- D-Fructose 1,6-bisphosphate => D-Fructose 6-phosphate. D-Fructose 1,6-bisphosphate + H2O <=> D-Fructose 6-phosphate + Orthophosphate (R00762, EC 3.1.3.11). Catalysed by fructose-1,6-bisphosphatase I: 129262468, 129262505.
- alpha-D-Glucose 6-phosphate <=> beta-D-Fructose 6-phosphate (R02740, EC 5.3.1.9). Catalysed by glucose-6-phosphate isomerase: 129254038.
- D-Glycerate => 2-Phospho-D-glycerate. D-Glycerate + ATP <=> 2-Phospho-D-glycerate + ADP (R08572, EC 2.7.1.165). Catalysed by glycerate 2-kinase: 129257846.
- D-Glucono-1,5-lactone => D-Gluconic acid. D-Glucono-1,5-lactone + H2O <=> D-Gluconic acid (R01519, EC 3.1.1.17). Catalysed by gluconolactonase: 129279894, 129279941, 129279958, 129279977, 129279979, 129280406, 129280582.
- alpha-D-Ribose 1-phosphate <=> D-Ribose 5-phosphate (R01057, EC 5.4.2.2, 5.4.2.7). Catalysed by phosphoglucomutase: 129270992; phosphoglucomutase / phosphopentomutase: 129260848.
- Sedoheptulose => Sedoheptulose 7-phosphate. ATP + Sedoheptulose <=> ADP + Sedoheptulose 7-phosphate (R01844, EC 2.7.1.14). Catalysed by sedoheptulokinase: 129276217.
- 2-Deoxy-D-ribose 1-phosphate <=> 2-Deoxy-D-ribose 5-phosphate (R02749, EC 5.4.2.7). Catalysed by phosphoglucomutase / phosphopentomutase: 129260848.
- 2-Deoxy-D-ribose 5-phosphate <=> D-Glyceraldehyde 3-phosphate. 2-Deoxy-D-ribose 5-phosphate <=> D-Glyceraldehyde 3-phosphate + Acetaldehyde (R01066, EC 4.1.2.4). Catalysed by deoxyribose-phosphate aldolase: 129281191, 129281940.

Name of this pathway: Pentose phosphate pathway - Lytechinus pictus (painted urchin)
KEGG pathway lpic00030
Class: Metabolism > Carbohydrate metabolism

Modules complete in this genome
- Pentose phosphate pathway (Pentose phosphate cycle) (M00004)
- PRPP biosynthesis, ribose-5P => PRPP (M00005)
- Pentose phosphate pathway, oxidative phase, glucose-6P => ribulose-5P (M00006)
- Pentose phosphate pathway, non-oxidative phase, fructose-6P => ribose-5P (M00007)
